# Cationic antimicrobial peptide (CAMP) resistance - Plantactinospora sp. BB1
KEGG pathway plat01503
Organism: Plantactinospora sp. BB1 (Prokaryotes > Bacteria > Actinomycetota > Plantactinospora)
Genes are placed on KEGG's reference pathway by orthology. The organism may not use every step.
Class: Human Diseases > Drug resistance: antimicrobial

Genes:
C6W10_30090: N-acetylmuramoyl-L-alanine amidase [K01448; EC 3.5.1.28]
C6W10_34065: peptidylprolyl isomerase [K03767; EC 5.2.1.8]
